Pathway: Purine metabolism - Mesoplasma melaleucae
KEGG pathway eml00230
Organism: Mesoplasma melaleucae (Prokaryotes > Bacteria > Mycoplasmatota > Mesoplasma)
Projected from a reference pathway through KEGG orthologs, so not all of it need apply to this organism.
Only part of this genome's gene assignments is listed here.
Class: Metabolism > Nucleotide metabolism

Adenine ribonucleotide biosynthesis, IMP => ADP,ATP (module M00049, partly present):
(1) IMP => N6-(1,2-Dicarboxyethyl)-AMP. GTP + IMP + L-Aspartate <=> GDP + Orthophosphate + N6-(1,2-Dicarboxyethyl)-AMP (R01135, EC 6.3.4.4). Catalysed by adenylosuccinate synthase: purA (EMELA_v1c00980).
(2) N6-(1,2-Dicarboxyethyl)-AMP => AMP. N6-(1,2-Dicarboxyethyl)-AMP <=> Fumarate + AMP (R01083, EC 4.3.2.2). Catalysed by adenylosuccinate lyase: purB (EMELA_v1c00990).
(3) AMP <=> ADP. ATP + AMP <=> 2 ADP (R00127, EC 2.7.4.3). Catalysed by adenylate kinase: adk (EMELA_v1c01700).
(4) ADP <=> ATP. Reaction R00331.

Further reactions:
  1-(5'-Phosphoribosyl)-5-amino-4-(N-succinocarboxamide)-imidazole <=> 1-(5'-Phosphoribosyl)-5-amino-4-imidazolecarboxamide. 1-(5'-Phosphoribosyl)-5-amino-4-(N-succinocarboxamide)-imidazole <=> Fumarate + 1-(5'-Phosphoribosyl)-5-amino-4-imidazolecarboxamide (R04559, EC 4.3.2.2). Catalysed by adenylosuccinate lyase: purB.
  Inosine <=> Hypoxanthine. Inosine + Orthophosphate <=> Hypoxanthine + alpha-D-Ribose 1-phosphate (R01863, EC 2.4.2.1). Catalysed by purine-nucleoside phosphorylase: deoD (EMELA_v1c08830).
  GMP <=> GDP. ATP + GMP <=> ADP + GDP (R00332, EC 2.7.4.8). Catalysed by guanylate kinase: gmk (EMELA_v1c03280).
  Guanosine <=> Guanine. Guanosine + Orthophosphate <=> Guanine + alpha-D-Ribose 1-phosphate (R02147, EC 2.4.2.1). Catalysed by purine-nucleoside phosphorylase: deoD.
  D-Ribose 5-phosphate => 5-Phospho-alpha-D-ribose 1-diphosphate. ATP + D-Ribose 5-phosphate <=> AMP + 5-Phospho-alpha-D-ribose 1-diphosphate (R01049, EC 2.7.6.1). Catalysed by ribose-phosphate pyrophosphokinase: prsA (EMELA_v1c01000).
  1-(5'-Phosphoribosyl)-5-amino-4-imidazolecarboxamide <=> 5-Amino-4-imidazolecarboxyamide. 1-(5'-Phosphoribosyl)-5-amino-4-imidazolecarboxamide + Diphosphate <=> 5-Amino-4-imidazolecarboxyamide + 5-Phospho-alpha-D-ribose 1-diphosphate (R04378, EC 2.4.2.7). Catalysed by adenine phosphoribosyltransferase: apt (EMELA_v1c03910).
  Hypoxanthine => IMP. IMP + Diphosphate <=> Hypoxanthine + 5-Phospho-alpha-D-ribose 1-diphosphate (R01132, EC 2.4.2.8). Catalysed by hypoxanthine phosphoribosyltransferase: hprT (EMELA_v1c06530).
  Adenine <=> Deoxyadenosine. Deoxyadenosine + Orthophosphate <=> Adenine + 2-Deoxy-D-ribose 1-phosphate (R02557, EC 2.4.2.1). Catalysed by purine-nucleoside phosphorylase: deoD.
  Deoxyadenosine => dAMP. ATP + Deoxyadenosine <=> ADP + dAMP (R02089, EC 2.7.1.76). Catalysed by deoxyadenosine/deoxycytidine kinase: dck (EMELA_v1c07530).
  dAMP <=> dADP. ATP + dAMP <=> ADP + dADP (R01547, EC 2.7.4.3). Catalysed by adenylate kinase: adk.
  Deoxyinosine <=> Hypoxanthine. Deoxyinosine + Orthophosphate <=> Hypoxanthine + 2-Deoxy-D-ribose 1-phosphate (R02748, EC 2.4.2.1). Catalysed by purine-nucleoside phosphorylase: deoD.
  AMP <=> Adenine. AMP + Diphosphate <=> Adenine + 5-Phospho-alpha-D-ribose 1-diphosphate (R00190, EC 2.4.2.7). Catalysed by adenine phosphoribosyltransferase: apt.
  Adenosine <=> Adenine. Adenosine + Orthophosphate <=> Adenine + alpha-D-Ribose 1-phosphate (R01561, EC 2.4.2.1). Catalysed by purine-nucleoside phosphorylase: deoD.
  Xanthine => Xanthosine 5'-phosphate. Xanthosine 5'-phosphate + Diphosphate <=> Xanthine + 5-Phospho-alpha-D-ribose 1-diphosphate (R02142, EC 2.4.2.8). Catalysed by hypoxanthine phosphoribosyltransferase: hprT.
  Xanthosine <=> Xanthine. Xanthosine + Orthophosphate <=> Xanthine + alpha-D-Ribose 1-phosphate (R02297, EC 2.4.2.1). Catalysed by purine-nucleoside phosphorylase: deoD.
  ADP => dADP. dADP + Thioredoxin disulfide + H2O <=> Thioredoxin + ADP (R02017, EC 1.17.4.1). Catalysed by ribonucleoside-diphosphate reductase alpha chain: nrdE (EMELA_v1c07320); ribonucleoside-diphosphate reductase beta chain: nrdF (EMELA_v1c07340).
  GMP => IMP. IMP + Ammonia + NADP+ <=> GMP + NADPH + H+ (R01134, EC 1.7.1.7). Catalysed by GMP reductase: guaC (EMELA_v1c01990).
  Guanine => GMP. GMP + Diphosphate <=> Guanine + 5-Phospho-alpha-D-ribose 1-diphosphate (R01229, EC 2.4.2.8). Catalysed by hypoxanthine phosphoribosyltransferase: hprT.
  GDP => dGDP. dGDP + Thioredoxin disulfide + H2O <=> GDP + Thioredoxin (R02019, EC 1.17.4.1). Catalysed by ribonucleoside-diphosphate reductase alpha chain: nrdE; ribonucleoside-diphosphate reductase beta chain: nrdF.
  dGTP => dGMP. dGTP + H2O <=> dGMP + Diphosphate (R01855, EC 3.6.1.-). Catalysed by XTP/dITP diphosphohydrolase: rdgB (EMELA_v1c05260).
  dGMP <=> dGDP. ATP + dGMP <=> ADP + dGDP (R02090, EC 2.7.4.8). Catalysed by guanylate kinase: gmk.
  N6-Succino-2-amino-2'-deoxyadenylate => dZMP. N6-Succino-2-amino-2'-deoxyadenylate <=> dZMP + Fumarate (R12851, EC 4.3.2.2). Catalysed by adenylosuccinate lyase: purB.
  dZMP => dZDP. dZMP + ATP <=> dZDP + ADP (R12852, EC 2.7.4.8). Catalysed by guanylate kinase: gmk.
  Deoxyguanosine <=> Guanine. Deoxyguanosine + Orthophosphate <=> Guanine + 2-Deoxy-D-ribose 1-phosphate (R01969, EC 2.4.2.1). Catalysed by purine-nucleoside phosphorylase: deoD.
  GTP => Guanosine 3'-diphosphate 5'-triphosphate. ATP + GTP <=> AMP + Guanosine 3'-diphosphate 5'-triphosphate (R00429, EC 2.7.6.5). Catalysed by GTP diphosphokinase / guanosine-3',5'-bis(diphosphate) 3'-diphosphatase: relA (EMELA_v1c03930).
  Guanosine 3',5'-bis(diphosphate) <=> GDP. Guanosine 3',5'-bis(diphosphate) + H2O <=> GDP + Diphosphate (R00336, EC 3.1.7.2). Catalysed by GTP diphosphokinase / guanosine-3',5'-bis(diphosphate) 3'-diphosphatase: relA.
  ITP => IMP. ITP + H2O <=> IMP + Diphosphate (R00720, EC 3.6.1.66). Catalysed by XTP/dITP diphosphohydrolase: rdgB.
  alpha-D-Ribose 1-phosphate <=> D-Ribose 5-phosphate (R01057, EC 5.4.2.2). Catalysed by phosphoglucomutase: manB (EMELA_v1c01460).
  XTP => Xanthosine 5'-phosphate. XTP + H2O <=> Xanthosine 5'-phosphate + Diphosphate (R02720, EC 3.6.1.66). Catalysed by XTP/dITP diphosphohydrolase: rdgB.
  dITP => 2'-Deoxyinosine 5'-phosphate. dITP + H2O <=> 2'-Deoxyinosine 5'-phosphate + Diphosphate (R03531, EC 3.6.1.66). Catalysed by XTP/dITP diphosphohydrolase: rdgB.

Modules complete in this genome:
  PRPP biosynthesis, ribose-5P => PRPP (M00005)
